Mycolic acid biosynthesis in Actinocatenispora rupis

Class: Lipid metabolism. Proteins placed by automatic annotation (unreviewed entries).

Member: enoyl-[acyl-carrier-protein] reductase (NADH) (EC 1.3.1.9). Genes: Aru02nite_38920 (A0A8J3JBK7)
  a 2,3-saturated acyl-[ACP] + NAD(+) = a (2E)-enoyl-[ACP] + NADH + H(+) [RHEA:10240]
